Vitamin B6 metabolism in Mycobacterium simulans
Subsystem of 627089.4 (emmamglass/ProbioticsAndWomensHealth), a genome-scale metabolic model of Mycobacterium simulans. It holds 13 reactions and 10 genes.
The model file names no subsystems; reactions are grouped by the subsystem or pathway that their identifiers have in BiGG, VMH, KEGG or MetaCyc, so a group may be only a fragment of its pathway.
Gene identifiers with a prefix, such as rhj:HZY79_12550, appear to be sequence matches in KEGG and can belong to other species.

1. NAD-dependent threonine 4-phosphate dehydrogenase, EC 1.1.1.262
   4-(Phosphonooxy)-threonine + NAD ⇌ 2-Amino-3-oxo-4-phosphonooxybutyrate + NADH + H+  (cytosol)
   Genes: rhj:HZY79_12550

2. rxn05116
   H+ + 2-Amino-3-oxo-4-phosphonooxybutyrate → 3-Amino-2-oxopropyl phosphate + CO2  (cytosol)
   Genes: rhj:HZY79_12550

3. 2.7.1.35 (Plastidal), EC 2.7.1.-
   Pyridoxol + ATP ⇌ Pyridoxine phosphate + ADP + H+  (cytosol)
   Genes: rsk:RSKD131_0231

4. 1.4.3.5 (Plastidal)
   O2 + Pyridoxine phosphate → Pyridoxal phosphate + H2O2  (cytosol)
   Genes: mhad:B586_05955 or mkn:MKAN_25000

5. Rxnbwi-11.D, EC 2.7.1.35
   Pyridoxal + ATP ⇌ Pyridoxal phosphate + ADP + H+  (cytosol)
   Genes: rsk:RSKD131_0231

6. 2.7.1.35 (Plastidal)
   PM + ATP ⇌ Pyridoxamine phosphate + ADP + H+  (cytosol)
   Genes: rsk:RSKD131_0231

7. 1.4.3.5 (Plastidal)
   H2O + O2 + Pyridoxamine phosphate → NH3 + Pyridoxal phosphate + H2O2  (cytosol)
   Genes: mhad:B586_05955 or mkn:MKAN_25000

8. 2-(Acetamidomethylene)Succinate Amidohydrolase (Deaminating, Decarboxylating), EC 3.5.1.29
   2-(Acetamidomethylene)succinate + 2 H2O + H+ → CO2 + NH3 + Acetate + 4-Oxobutanoate  (cytosol)
   Genes: mesp:C1M53_04630

9. Pyridoxine:oxygen oxidoreductase (deaminating), EC 1.1.3.12, 1.4.3.5
   O2 + Pyridoxol → H2O2 + Pyridoxal  (cytosol)
   Genes: mhad:B586_05955 or mkn:MKAN_25000

10. PYRIDOXINE-4-DEHYDROGENASE-RXN, EC 1.1.1.65
   NADP + Pyridoxol ⇌ NADPH + H+ + Pyridoxal  (cytosol)
   Genes: mhad:B586_14025 or psil:PMA3_00665 or mfj:MFLOJ_19870

11. Pyridoxamine:oxygen oxidoreductase (deaminating), EC 1.4.3.5
   PM + H2O + O2 → NH3 + H2O2 + Pyridoxal  (cytosol)
   Genes: mhad:B586_05955 or mkn:MKAN_25000

12. O-Phospho-4-hydroxy-L-threonine:2-oxoglutarate aminotransferase, EC 2.6.1.52
   4-(Phosphonooxy)-threonine + 2-Oxoglutarate ⇌ 2-Oxo-3-hydroxy-4-phosphobutanoate + L-Glutamate  (cytosol)
   Genes: mfj:MFLOJ_44570

13. O-Phospho-4-hydroxy-L-threonine phospho-lyase (adding water), EC 4.2.3.1
   H2O + 4-(Phosphonooxy)-threonine → 4-Hydroxy-L-threonine + Phosphate  (cytosol)
   Genes: mmi:MMAR_4102